Organism: Callithrix jacchus

Receptors in cell-cell communication lists:
EGFR: listed by ConnectomeDB2025; inferred from the human pair; PMID 28440478
ERBB2: listed by ConnectomeDB2025; inferred from the human pair; PMID 28440478
ERBB3: listed by ConnectomeDB2025; inferred from the human pair; PMID 28440478
ITGA4: listed by ConnectomeDB2025; inferred from the human pair; PMID 18635536, 25398877
ITGA5: listed by ConnectomeDB2025; inferred from the human pair; PMID 25398877
ITGAV: listed by ConnectomeDB2025; inferred from the human pair; PMID 18635536, 25398877
ITGB1: listed by ConnectomeDB2025; inferred from the human pair; PMID 18635536, 25398877
ITGB3: listed by ConnectomeDB2025; inferred from the human pair; PMID 18635536, 25398877

Ligand: ENSCJAG00000006614